# Lysine biosynthesis - Candidatus Rhodoluna planktonica
KEGG pathway rpla00300
Organism: Candidatus Rhodoluna planktonica (Prokaryotes > Bacteria > Actinomycetota > Rhodoluna)
Derived from the reference map by orthology, which does not show that the pathway is active here.
Class: Metabolism > Amino acid metabolism

[Lysine biosynthesis, succinyl-DAP pathway, aspartate => lysine (module M00016, partly present)]
Step 1: L-Aspartate => 4-Phospho-L-aspartate. ATP + L-Aspartate <=> ADP + 4-Phospho-L-aspartate (R00480, EC 2.7.2.4). Catalysed by aspartate kinase: A4Z71_01280.
Step 2: 4-Phospho-L-aspartate => L-Aspartate 4-semialdehyde. L-Aspartate 4-semialdehyde + Orthophosphate + NADP+ <=> 4-Phospho-L-aspartate + NADPH + H+ (R02291, EC 1.2.1.11). Catalysed by aspartate-semialdehyde dehydrogenase: A4Z71_01285.
Step 3: L-Aspartate 4-semialdehyde => (2S,4S)-4-Hydroxy-2,3,4,5-tetrahydrodipicolinate. L-Aspartate 4-semialdehyde + Pyruvate <=> (2S,4S)-4-Hydroxy-2,3,4,5-tetrahydrodipicolinate + H2O (R10147, EC 4.3.3.7). Catalysed by 4-hydroxy-tetrahydrodipicolinate synthase: A4Z71_04540.
Step 4: (2S,4S)-4-Hydroxy-2,3,4,5-tetrahydrodipicolinate => 2,3,4,5-Tetrahydrodipicolinate. 2,3,4,5-Tetrahydrodipicolinate + NAD+ + H2O <=> (2S,4S)-4-Hydroxy-2,3,4,5-tetrahydrodipicolinate + NADH + H+ (R04198, EC 1.17.1.8). Catalysed by 4-hydroxy-tetrahydrodipicolinate reductase: A4Z71_04570. Alternatively: 2,3,4,5-Tetrahydrodipicolinate + NADP+ + H2O <=> (2S,4S)-4-Hydroxy-2,3,4,5-tetrahydrodipicolinate + NADPH + H+ (R04199, EC 1.17.1.8). Catalysed by 4-hydroxy-tetrahydrodipicolinate reductase: A4Z71_04570.
Step 5: 2,3,4,5-Tetrahydrodipicolinate => N-Succinyl-2-L-amino-6-oxoheptanedioate. Succinyl-CoA + 2,3,4,5-Tetrahydrodipicolinate + H2O <=> CoA + N-Succinyl-2-L-amino-6-oxoheptanedioate (R04365, EC 2.3.1.117). Catalysed by 2,3,4,5-tetrahydropyridine-2,6-dicarboxylate N-succinyltransferase: A4Z71_05010.
Step 6: N-Succinyl-2-L-amino-6-oxoheptanedioate <=> N-Succinyl-LL-2,6-diaminoheptanedioate. Reaction R04475. No gene is listed for this step.
Step 7: N-Succinyl-LL-2,6-diaminoheptanedioate => LL-2,6-Diaminoheptanedioate. N-Succinyl-LL-2,6-diaminoheptanedioate + H2O <=> Succinate + LL-2,6-Diaminoheptanedioate (R02734, EC 3.5.1.18). Catalysed by succinyl-diaminopimelate desuccinylase: A4Z71_05005.
Step 8: LL-2,6-Diaminoheptanedioate <=> meso-2,6-Diaminoheptanedioate (R02735, EC 5.1.1.7). Catalysed by diaminopimelate epimerase: A4Z71_04485.
Step 9: meso-2,6-Diaminoheptanedioate => L-Lysine. meso-2,6-Diaminoheptanedioate <=> L-Lysine + CO2 (R00451, EC 4.1.1.20). Catalysed by diaminopimelate decarboxylase: A4Z71_04840.

[Further reactions]
  2-Oxoadipate <=> L-2-Aminoadipate. L-2-Aminoadipate + 2-Oxoglutarate <=> 2-Oxoadipate + L-Glutamate (R01939, EC 2.6.1.39). Catalysed by 2-aminoadipate transaminase: A4Z71_06905.
  meso-2,6-Diaminoheptanedioate => UDP-N-acetylmuramoyl-L-alanyl-gamma-D-glutamyl-meso-2,6-diaminopimelate. ATP + UDP-N-acetylmuramoyl-L-alanyl-D-glutamate + meso-2,6-Diaminoheptanedioate <=> ADP + Orthophosphate + UDP-N-acetylmuramoyl-L-alanyl-gamma-D-glutamyl-meso-2,6-diaminopimelate (R02788, EC 6.3.2.13). Catalysed by UDP-N-acetylmuramoyl-L-alanyl-D-glutamate--2,6-diaminopimelate ligase: A4Z71_04170.
  UDP-N-acetylmuramoyl-L-alanyl-gamma-D-glutamyl-meso-2,6-diaminopimelate => UDP-N-acetylmuramoyl-L-alanyl-D-glutamyl-6-carboxy-L-lysyl-D-alanyl-D-alanine. ATP + UDP-N-acetylmuramoyl-L-alanyl-gamma-D-glutamyl-meso-2,6-diaminopimelate + D-Alanyl-D-alanine <=> ADP + Orthophosphate + UDP-N-acetylmuramoyl-L-alanyl-D-glutamyl-6-carboxy-L-lysyl-D-alanyl-D-alanine (R04617, EC 6.3.2.10). Catalysed by UDP-N-acetylmuramoyl-tripeptide--D-alanyl-D-alanine ligase: A4Z71_04165.
  L-Homoserine <=> L-Aspartate 4-semialdehyde. L-Homoserine + NAD+ <=> L-Aspartate 4-semialdehyde + NADH + H+ (R01773, EC 1.1.1.3). Catalysed by homoserine dehydrogenase: A4Z71_04835.
  L-Homoserine <=> L-Aspartate 4-semialdehyde. L-Homoserine + NADP+ <=> L-Aspartate 4-semialdehyde + NADPH + H+ (R01775, EC 1.1.1.3). Catalysed by homoserine dehydrogenase: A4Z71_04835.
